Motor proteins - Poecilia latipinna (sailfin molly)
KEGG pathway plai04814
Organism: Poecilia latipinna (sailfin molly) (Eukaryotes > Animals > Fishes > other Teleostei)
The steps and any description are KEGG's general ones. This genome's genes are matched to them by orthology.
Class: Cellular Processes > Cell motility

Genes:
106935494: dynactin 1 [K04648]
dctn1b (106952055): dynactin 1 [K04648]
106942557: actin, cytoplasmic-like [K05692]
106945923: actin, cytoplasmic 1-like [K05692]
actb1 (106948335): actin, cytoplasmic 2 [K05692]
actb2 (106956540): actin, cytoplasmic 1 [K05692]
myl1 (106948989): myosin light chain 1 [K05738]
106934618: tubulin alpha-1B chain-like isoform X1 [K07374]
106934846: tubulin alpha-1A chain [K07374]
106935206: tubulin alpha chain-like [K07374]
106935207: tubulin alpha-1B chain-like [K07374]
106941508: tubulin alpha-4 chain-like [K07374]
106944933: tubulin alpha-1B chain-like [K07374]
tuba4a (106949522): tubulin alpha-4A chain [K07374]
106950828: tubulin alpha-1B chain [K07374]
tuba5 (106952802): tubulin alpha-8 chain-like [K07374]
106952838: tubulin alpha-1C chain-like isoform X1 [K07374]
106956718: tubulin alpha-1B chain-like [K07374]
106958014: tubulin alpha chain-like [K07374]
106962470: tubulin alpha-4 chain-like [K07374]
106962471: tubulin alpha chain-like [K07374]
106962472: tubulin alpha chain-like [K07374]
106963960: tubulin alpha-1C chain-like [K07374]
106945890: tubulin beta chain [K07375]
106946220: tubulin beta-4B chain-like [K07375]
106946222: tubulin beta chain-like [K07375]
tubb4bl (106946598): tubulin beta-4A chain [K07375]
106953252: tubulin beta-4B chain-like [K07375]
106954318: tubulin beta-4B chain-like [K07375]
106955496: tubulin beta-4B chain-like [K07375]
tubb5 (106955629): tubulin beta chain [K07375]
106958824: tubulin beta chain-like isoform X1 [K07375]
106959699: tubulin beta-1 chain [K07375]
106964506: tubulin beta-1 chain-like [K07375]
106965151: tubulin beta-6 chain [K07375]
myo3a (106951086): myosin-IIIa isoform X1 [K08834; EC 2.7.11.1]
myo3b (106955217): myosin-IIIb isoform X1 [K08834; EC 2.7.11.1]
106940668: tropomyosin alpha-3 chain [K09290]
myl2a (106956971): myosin regulatory light chain 2, ventricular/cardiac muscle isoform-like [K10351]
106957696: myosin regulatory light chain 2, ventricular/cardiac muscle isoform [K10351]
myh11a (106943053): myosin-11 isoform X1 [K10352]
myh10 (106950581): myosin-10 isoform X1 [K10352]
myh9a (106950600): myosin-9-like isoform X1 [K10352]
106957010: myosin-9-like [K10352]
106957588: myosin-11-like isoform X1 [K10352]
106963373: myosin-10-like [K10352]
106937769: unconventional myosin-Ic-like isoform X1 [K10356]
106940747: unconventional myosin-If-like [K10356]
myo1eb (106941235): unconventional myosin-Ie-like isoform X1 [K10356]
106941259: unconventional myosin-If-like [K10356]
myo1ha (106944556): unconventional myosin-Ih-like [K10356]
myo1d (106945116): unconventional myosin-Id [K10356]
myo1b (106950102): unconventional myosin-Ib isoform X1 [K10356]
106951941: unconventional myosin-Id-like [K10356]
106957922: unconventional myosin-Ic-like isoform X1 [K10356]
myo1ea (106960657): unconventional myosin-Ie isoform X1 [K10356]
myo1hb (106963305): unconventional myosin-Ih-like [K10356]
106938405: unconventional myosin-Va-like [K10357]
myo5aa (106952419): unconventional myosin-Va isoform X1 [K10357]
106941339: unconventional myosin-VI-like [K10358]
myo6a (106961011): unconventional myosin-VI isoform X1 [K10358]
106959425: unconventional myosin-VIIa-like isoform X1 [K10359]
myo9aa (106946019): myosin IX [K10360]
myo9bl (106950671): myosin IX [K10360]
myo15aa (106936251): unconventional myosin-XV isoform X1 [K10361]
myo15b (106936410): unconventional myosin-XVB-like isoform X1 [K10361]
106961974: unconventional myosin-XV-like isoform X1 [K10361]
myo18ab (106936858): myosin XVIII [K10362]
myo18a (106949063): myosin XVIII [K10362]
myo18b (106955250): myosin XVIII [K10362]
capza2 (106953499): F-actin-capping protein subunit alpha-2 [K10364]
106959476: F-actin-capping protein subunit alpha-1-like [K10364]
capzb (106954838): F-actin-capping protein subunit beta isoform X1 [K10365]
106945296: troponin I, slow skeletal muscle-like [K10371]
106937345: troponin T, slow skeletal muscle-like [K10372]
106948801: troponin T, slow skeletal muscle-like isoform X1 [K10372]
106945596: tropomyosin alpha-1 chain isoform X1 [K10373]
tpm1 (106946143): tropomyosin alpha-1 chain-like isoform X1 [K10373]
tpm4b (106936184): tropomyosin alpha-1 chain-like isoform X1 [K10375]
106939899: tropomyosin alpha-1 chain isoform X1 [K10375]
tubg1 (106953877): tubulin gamma [K10389]
tubd1 (106935509): tubulin delta [K10390]
tube1 (106958589): tubulin epsilon [K10391]
kif1ab (106934642): kinesin family member 1 [K10392]
106959345: kinesin family member 1 [K10392]
kif1aa (106959714): kinesin family member 1 [K10392]
kif1b (106963819): kinesin family member 1 [K10392]
kif2c (106948972): kinesin family member 2/24 [K10393]
106951456: kinesin family member 2/24 [K10393]
106963260: kinesin family member 2/24 [K10393]
kif2a (106964210): kinesin family member 2/24 [K10393]
106937141: kinesin family member 3A [K10394]
kif3a (106953828): kinesin family member 3A [K10394]
kif4 (106947142): kinesin family member 4 [K10395]
kif5c (106936379): LOW QUALITY PROTEIN: kinesin heavy chain isoform 5C [K10396; EC 5.6.1.3]
106944906: kinesin heavy chain isoform 5A-like [K10396; EC 5.6.1.3]
106945174: kinesin-1 heavy chain-like isoform X1 [K10396; EC 5.6.1.3]
kif5c (106945895): kinesin heavy chain isoform 5C-like [K10396; EC 5.6.1.3]
kif5ab (106956618): kinesin heavy chain isoform 5A isoform X1 [K10396; EC 5.6.1.3]
106962517: kinesin-1 heavy chain [K10396; EC 5.6.1.3]
kif6 (106953960): kinesin family member 6/9 [K10397]
kif11 (106959980): kinesin family member 11 [K10398]
kif15 (106956966): kinesin family member 15 [K10400]
kif18a (106957886): kinesin family member 18A [K10401]
kif20ba (106936177): kinesin family member 20 [K10402]
106941214: kinesin family member 20 [K10402]
kif20a (106959942): kinesin family member 20 [K10402]
106962077: kinesin family member 20 [K10402]
kif22 (106956249): kinesin family member 22 [K10403]
106938628: kinesin-like protein KIF26A isoform X1 [K10404]
kif26ba (106954141): kinesin-like protein KIF26B [K10404]
106935094: carboxy-terminal kinesin 2-like [K10405; EC 5.6.1.4]
106939643: kinesin-like protein KIFC3 [K10406]
dnah2 (106935501): dynein axonemal heavy chain [K10408]
dnah10 (106937129): dynein axonemal heavy chain [K10408]
dnah3 (106945386): dynein axonemal heavy chain [K10408]
dnah9l (106946960): dynein axonemal heavy chain [K10408]
dnah9 (106947008): dynein axonemal heavy chain [K10408]
dnah5 (106949379): dynein axonemal heavy chain [K10408]
dnah8 (106949680): dynein axonemal heavy chain [K10408]
dnah1 (106953275): dynein axonemal heavy chain [K10408]
dnah12 (106954888): dynein axonemal heavy chain [K10408]
si:dkey-233k19.3 (106955242): dynein axonemal heavy chain [K10408]
dnah7 (106960723): dynein axonemal heavy chain [K10408]
dnai1.2 (106958224): dynein axonemal intermediate chain 1 [K10409]
dnali1 (106954898): dynein axonemal light intermediate chain 1 [K10410]
dnal1 (106961345): dynein axonemal light chain 1 [K10411]
dnal4 (106936728): dynein axonemal light chain 4 [K10412]
dync1h1 (106936484): cytoplasmic dynein 1 heavy chain 1 isoform X1 [K10413]
dync2h1 (106955566): dynein cytoplasmic 2 heavy chain [K10414]
106946950: cytoplasmic dynein 1 intermediate chain 2-like isoform X1 [K10415]
106955341: cytoplasmic dynein 1 intermediate chain 2-like isoform X1 [K10415]
dync1li2 (106947225): dynein cytoplasmic 1 light intermediate chain [K10416]
dync1li1 (106953971): dynein cytoplasmic 1 light intermediate chain [K10416]
dync2li1 (106953445): dynein cytoplasmic 2 light intermediate chain [K10417]
dynll1 (106956812): dynein light chain 2, cytoplasmic-like [K10418]
dynlrb2 (106936636): dynein light chain roadblock-type [K10419]
106955991: dynein light chain roadblock-type [K10419]
106956023: dynein light chain roadblock-type [K10419]
106936448: dynein light chain Tctex-type 1-like [K10420]
106949511: dynein light chain Tctex-type 1-like isoform X1 [K10420]
dctn2 (106956599): dynactin 2 [K10424]
dctn3 (106961048): dynactin 3 [K10425]
dctn4 (106939284): dynactin 4 [K10426]
dctn5 (106947612): dynactin 5 [K10427]
dctn6 (106949756): dynactin 6 [K10428]
dctn6 (106952702): dynactin 6 [K10428]
dnai2b (106951840): dynein axonemal intermediate chain 2 [K11143]
cenpe (106937470): centromeric protein E [K11498]
106935384: troponin I, fast skeletal muscle-like isoform X1 [K12043]
106961297: troponin I, fast skeletal muscle-like [K12043]
106941768: actin, aortic smooth muscle [K12313]
106949430: actin, alpha cardiac [K12314]
acta1b (106959002): actin, alpha skeletal muscle [K12314]
actc1a (106959035): actin, alpha cardiac [K12314]
actc1 (106961437): actin, alpha cardiac muscle 1 [K12314]
myl13 (106948797): myosin light chain 3 [K12749]
106955785: myosin light chain 4 [K12750]
zgc:153867 (106950810): myosin light polypeptide 6 isoform X1 [K12751]
myl6 (106954432): myosin light polypeptide 6-like [K12751]
myl7 (106962843): myosin regulatory light chain 2, atrial isoform [K12754]
myl9b (106954746): myosin regulatory light polypeptide 9 [K12755]
106945098: myosin regulatory light chain 2, smooth muscle minor isoform-like [K12757]
myl12.2 (106964956): myosin regulatory light polypeptide 9 [K12757]
mylpfb (106956125): myosin regulatory light chain 2, skeletal muscle isoform-like [K12758]
mylpfa (106961090): myosin regulatory light chain 2, skeletal muscle isoform [K12758]
stard9 (106935765): StAR-related lipid transfer protein 9 [K16491]
hook3 (106946634): protein HOOK3 [K16536]
actr1b (106947034): beta-centractin [K16575]
actr10 (106954556): actin-related protein 10 [K16576]
bicdl1 (106935400): bicaudal D-related protein 1 [K16756]
kif23 (106955815): kinesin family member 23 [K17387]
kif23 (106964985): kinesin family member 23 [K17387]
myo16 (106955662): myosin XVI [K17481]
kif13a (106939515): kinesin family member 13 [K17914]
106944993: kinesin family member 13 [K17914]
kif13ba (106957992): kinesin family member 13 [K17914]
kif14 (106948506): kinesin family member 14 [K17915]
kif16ba (106940196): kinesin family member 16B [K17916]
kif16bb (106961705): kinesin family member 16B [K17916]
kif7 (106964010): kinesin family member 7 [K18806]
kif3b (106958803): kinesin family member 3B [K20196]
kif3ca (106945227): kinesin family member 3C [K20197]
kif3c (106959502): kinesin family member 3C [K20197]
kif17 (106936327): kinesin family member 17 [K20198]
myo7ba (106949596): unconventional myosin-VIIa-like [K21868]
106964167: unconventional myosin-VIIa-like isoform X1 [K21868]
kif21a (106934962): kinesin family member 21 [K24185]
106943012: kinesin family member 21 [K24185]
106952462: kinesin family member 21 [K24185]
kif21b (106955216): kinesin family member 21 [K24185]
kif27 (106960726): kinesin family member 27 [K24186]
106964019: myosin heavy chain, fast skeletal muscle-like [K24220]
dnai3 (106960103): dynein axonemal intermediate chain 3 [K24722]
106937265: dynein axonemal intermediate chain 4 [K24723]
106940771: kinesin-associated protein 3 [K25388]
kifap3a (106952853): kinesin-associated protein 3 [K25388]
106946559: dynein light chain Tctex-type 5 [K25421]
myo19 (106956647): myosin XIX [K25838]
kif19 (106955747): kinesin family member 19 [K26157]
